Organism: Gallus gallus

Receptors in cell-cell communication lists:
NRXN1 (Neurexin-1 (Fragment)): listed by ConnectomeDB2025; inferred from the human pair; PMID 22262843
NRXN3 (Neurexin-3-beta): listed by ConnectomeDB2025; inferred from the human pair; PMID 22262843
TENM2 (Teneurin-2): listed by ConnectomeDB2025; inferred from the human pair; PMID 21724987
TENM4: listed by ConnectomeDB2025; inferred from the human pair; PMID 24273166

Ligand: ADGRL2